Malonyl-CoA biosynthesis in Legionella tucsonensis

Class: Lipid metabolism. Proteins placed by automatic annotation (unreviewed entries).

Sub-pathway: malonyl-CoA from acetyl-CoA
Step 1 of 1: biotin carboxylase (EC 6.3.4.14). Genes: Ltuc_2269 (A0A0W0ZZE5)
  N(6)-biotinyl-L-lysyl-[protein] + hydrogencarbonate + ATP = N(6)-carboxybiotinyl-L-lysyl-[protein] + ADP + phosphate + H(+) [RHEA:13501]
Step 1 of 1: acetyl-CoA carboxytransferase (EC 2.1.3.15). Genes: accA (Ltuc_0680, A0A0W0ZUN0), accD (Ltuc_1378, A0A0W0ZWL3)
  N(6)-carboxybiotinyl-L-lysyl-[protein] + acetyl-CoA = N(6)-biotinyl-L-lysyl-[protein] + malonyl-CoA [RHEA:54728]
